A KEGG organism pathway
Organism: Candidatus Azoamicus ciliaticola (Prokaryotes > Bacteria > other Gammaproteobacteria > Azoamicus)
Projected from a reference pathway through KEGG orthologs, so not all of it need apply to this organism.
Only part of this genome's gene assignments is listed here.

Genes
  petA (ESZ_00136): ubiquinol-cytochrome c reductase iron-sulfur subunit [K00411; EC 7.1.1.8]

This pathway is Efferocytosis - Candidatus Azoamicus ciliaticola.
KEGG pathway acil04148
Class: Cellular Processes > Transport and catabolism
